# beta-Alanine metabolism - Qingshengfaniella alkalisoli
KEGG pathway lit00410
Organism: Qingshengfaniella alkalisoli (Prokaryotes > Bacteria > Alphaproteobacteria > Qingshengfaniella)
Derived from the reference map by orthology, which does not show that the pathway is active here.
Only part of this genome's gene assignments is listed here.
Class: Metabolism > Metabolism of other amino acids

## Pyrimidine degradation, uracil => beta-alanine, thymine => 3-aminoisobutanoate (module M00046, complete in this genome)
1. Uracil <=> 5,6-Dihydrouracil. 5,6-Dihydrouracil + NAD+ <=> Uracil + NADH + H+ (R00977, EC 1.3.1.1). Catalysed by dihydropyrimidine dehydrogenase (NAD+) subunit PreT: FPZ52_18440; dihydropyrimidine dehydrogenase (NAD+) subunit PreA: preA (FPZ52_18435).
2. 5,6-Dihydrouracil <=> 3-Ureidopropionate. 5,6-Dihydrouracil + H2O <=> 3-Ureidopropionate (R02269, EC 3.5.2.2). Catalysed by dihydropyrimidinase: hydA (FPZ52_18420).
3. 3-Ureidopropionate <=> beta-Alanine. 3-Ureidopropionate + H2O <=> beta-Alanine + CO2 + Ammonia (R00905, EC 3.5.1.6). Catalysed by beta-ureidopropionase / N-carbamoyl-L-amino-acid hydrolase: FPZ52_06875, FPZ52_18425.
4. New starting compound: Thymine => (R)-5,6-Dihydrothymine. (R)-5,6-Dihydrothymine + NAD+ <=> Thymine + NADH + H+ (R11026, EC 1.3.1.1). Catalysed by dihydropyrimidine dehydrogenase (NAD+) subunit PreT: FPZ52_18440; dihydropyrimidine dehydrogenase (NAD+) subunit PreA: preA.
5. (R)-5,6-Dihydrothymine => (R)-3-Ureidoisobutyrate. (R)-5,6-Dihydrothymine + H2O <=> (R)-3-Ureidoisobutyrate (R03055, EC 3.5.2.2). Catalysed by dihydropyrimidinase: hydA.
6. (R)-3-Ureidoisobutyrate => (R)-3-Amino-2-methylpropanoate. (R)-3-Ureidoisobutyrate + H2O <=> (R)-3-Amino-2-methylpropanoate + CO2 + Ammonia (R04666, EC 3.5.1.6). Catalysed by beta-ureidopropionase / N-carbamoyl-L-amino-acid hydrolase: FPZ52_06875, FPZ52_18425.

## Further reactions
- Propenoyl-CoA <=> 3-Hydroxypropionyl-CoA. 3-Hydroxypropionyl-CoA <=> Propenoyl-CoA + H2O (R03045, EC 4.2.1.17). Catalysed by 3-hydroxyacyl-CoA dehydrogenase / enoyl-CoA hydratase / 3-hydroxybutyryl-CoA epimerase: FPZ52_02175, FPZ52_15545.
- 3-Oxopropanoate => Acetyl-CoA. 3-Oxopropanoate + CoA + NAD+ <=> Acetyl-CoA + CO2 + NADH + H+ (R00705, EC 1.2.1.18, 1.2.1.27). Catalysed by malonate-semialdehyde dehydrogenase (acetylating) / methylmalonate-semialdehyde dehydrogenase: FPZ52_14700.
- 3-Oxopropanoate => Acetyl-CoA. 3-Oxopropanoate + CoA + NADP+ <=> Acetyl-CoA + CO2 + NADPH + H+ (R00706, EC 1.2.1.18). Catalysed by malonate-semialdehyde dehydrogenase (acetylating) / methylmalonate-semialdehyde dehydrogenase: FPZ52_14700.
- 3-Oxopropanoate <=> beta-Alanine. L-Alanine + 3-Oxopropanoate <=> Pyruvate + beta-Alanine (R00907, EC 2.6.1.18). Catalysed by beta-alanine--pyruvate transaminase: FPZ52_02010.
- 3-Aminopropanal => beta-Alanine. 3-Aminopropanal + NAD+ + H2O <=> beta-Alanine + NADH + H+ (R00904, EC 1.2.1.3). Catalysed by aldehyde dehydrogenase (NAD+): FPZ52_17630, FPZ52_17950, FPZ52_18625.
- 4-Aminobutyraldehyde => 4-Aminobutanoate. 4-Aminobutyraldehyde + NAD+ + H2O <=> 4-Aminobutanoate + NADH + H+ (R02549, EC 1.2.1.3). Catalysed by aldehyde dehydrogenase (NAD+): FPZ52_17630, FPZ52_17950, FPZ52_18625.

## Modules complete in this genome
- Pyrimidine degradation, uracil => beta-alanine, thymine => 3-aminoisobutanoate (M00046)
